Metabolic network seed_Seed243277_1 of Vibrio cholerae serotype O1 (strain ATCC 39315 / El Tor Inaba N16961): one group of reactions.

- ATP:L-glutamate 5-phosphotransferase (rxn00179): ADP + L-glutamyl 5-phosphate <=> ATP + L-glutamate [cytoplasm]. Genes: peg.4065
- ATP:(R)-glycerate 3-phosphotransferase (rxn01102): ADP + H(+) + (2R)-3-phosphoglycerate <=> (R)-glycerate + ATP [cytoplasm]. Genes: peg.3629
- ATP:L-homoserine O-phosphotransferase (rxn01300): ADP + O-phospho-L-homoserine + H(+) <=> ATP + L-homoserine [cytoplasm]. Genes: peg.2334
- ATP:NAD+ 2'-phosphotransferase (rxn00077): ADP + NADP(+) + H(+) <=> NAD(+) + ATP [cytoplasm]. Genes: peg.841
- NAD kinase (dTTP) (rxn10060): NAD(+) + dTTP <=> NADP(+) + dTDP + H(+) [cytoplasm]. Genes: peg.841
- ATP:dTDP phosphotransferase (rxn01512): ADP + dTTP <=> ATP + dTDP [cytoplasm]. Genes: peg.746
- ATP:dUDP phosphotransferase (rxn01678): ADP + dUTP <=> ATP + dUDP [cytoplasm]. Genes: peg.746
- ATP:dCDP phosphotransferase (rxn01673): ADP + dCTP <=> ATP + dCDP [cytoplasm]. Genes: peg.746
- ATP:dADP phosphotransferase (rxn00839): ADP + dATP <=> ATP + dADP [cytoplasm]. Genes: peg.746
- ATP:4-amino-2-methyl-5-phosphomethylpyrimidine phosphotransferase (rxn03108): 4-amino-2-methyl-5-(diphosphooxymethyl)pyrimidine + ADP <=> 4-amino-2-methyl-5-(phosphooxymethyl)pyrimidine + ATP [cytoplasm]. Genes: peg.1282
- ATP:pantothenate 4'-phosphotransferase (rxn12510): ADP + H(+) + (R)-4'-phosphopantothenate <=> ATP + (R)-pantothenate [cytoplasm]. Genes: peg.4398
- ATP:pyruvate,water phosphotransferase (rxn00147): ATP + pyruvate + H2O => AMP + 2 H(+) + phosphoenolpyruvate + phosphate [cytoplasm]. Genes: peg.4047
- ATP:pyruvate 2-O-phosphotransferase (rxn00148): ADP + H(+) + phosphoenolpyruvate <=> ATP + pyruvate [cytoplasm]. Genes: peg.3436 or peg.1983 or peg.480
- ATP:shikimate 3-phosphotransferase (rxn01739): ADP + 3-phosphoshikimate + H(+) <=> ATP + shikimate [cytoplasm]. Genes: peg.2598
- ATP:2,3,2',3'-tetrakis(3-hydroxytetradecanoyl)-D-glucosaminyl-beta-D-1,6-glucosaminyl-alpha-phosphate 4-O'-phosphotransferase (rxn03181): ADP + H(+) + lipid IVA (E. coli) <=> ATP + lipid A disaccharide (E. coli) [cytoplasm]. Genes: peg.1852
- ATP:thymidine 5'-phosphotransferase (rxn01143): ADP + H(+) + dTMP <=> ATP + thymidine [cytoplasm]. Genes: peg.1153
- ATP:thiamin-phosphate phosphotransferase (rxn00438): ADP + thiamine diphosphate <=> ATP + thiamine phosphate [cytoplasm]. Genes: peg.2238
- ATP:dUMP phosphotransferase (rxn01517): ADP + dUDP <=> ATP + dUMP [cytoplasm]. Genes: peg.2230
- ATP:D-fructose 6-phosphotransferase (rxn00547): beta-D-fructose 6-phosphate + ADP + H(+) <=> D-fructose + ATP [cytoplasm]. Genes: peg.3386
- diacylglycerol kinase (n-C14:0) (rxn08295): ADP + 1,2-ditetradecanoyl-sn-glycerol 3-phosphate <=> ATP + 1,2 ditetradecanoylglycerol [cytoplasm]. Genes: peg.3442
- diacylglycerol kinase (n-C16:0) (rxn08297): ADP + 1,2-dihexadecanoyl-sn-glycerol 3-phosphate <=> ATP + 1,2-dihexadecanoyl-sn-glycerol [cytoplasm]. Genes: peg.3442
- diacylglycerol kinase (n-C18:0) (rxn08299): ADP + 1,2-dioctadecanoyl-sn-glycerol 3-phosphate <=> ATP + 1,2-dioctadecanoylglycerol [cytoplasm]. Genes: peg.3442
- Phosphatidylglycerol synthase (n-C14:0) (rxn09109): CMP + Phosphatidylglycerophosphate (ditetradecanoyl, n-C14:0) <=> sn-glycerol 3-phosphate + CDP-1,2-ditetradecanoylglycerol [cytoplasm]. Genes: peg.1201 or peg.1910
- Phosphatidylglycerol synthase (n-C14:1) (rxn09110): CMP + Phosphatidylglycerophosphate (ditetradec-7-enoyl, n-C14:1) <=> sn-glycerol 3-phosphate + CDP-1,2-ditetradec-7-enoylglycerol [cytoplasm]. Genes: peg.1201 or peg.1910
- Phosphatidylglycerol synthase (n-C18:1) (rxn09114): CMP + Phosphatidylglycerophosphate (dioctadec-11-enoyl, n-C18:1) <=> sn-glycerol 3-phosphate + CDP-1,2-dioctadec-11-enoylglycerol [cytoplasm]. Genes: peg.1201 or peg.1910
- Phosphatidylserine syntase (n-C12:0) (rxn09205): CDP-1,2-didodecanoylglycerol + L-serine => CMP + phosphatidylserine didodecanoyl [cytoplasm]. Genes: peg.310
- Phosphatidylserine syntase (n-C14:0) (rxn09206): CDP-1,2-ditetradecanoylglycerol + L-serine => CMP + phosphatidylserine ditetradecanoyl [cytoplasm]. Genes: peg.310
- Phosphatidylserine syntase (n-C14:1) (rxn09207): CDP-1,2-ditetradec-7-enoylglycerol + L-serine => CMP + phosphatidylserine ditetradec-7-enoyl [cytoplasm]. Genes: peg.310
- Phosphatidylserine syntase (n-C16:1) (rxn09209): CDP-1,2-dihexadec-9-enoylglycerol + L-serine => CMP + phosphatidylserine dihexadec-9-enoyl [cytoplasm]. Genes: peg.310
- Phosphatidylserine syntase (n-C18:1) (rxn09211): CDP-1,2-dioctadec-11-enoylglycerol + L-serine => CMP + phosphatidylserine dioctadec-11-enoyl [cytoplasm]. Genes: peg.310
- isoheptadecanoyl-phosphatidate cytidylyltransferase (rxn10220): CTP + 1,2-diisoheptadecanoyl-sn-glycerol 3-phosphate <=> diphosphate + CDP-1,2-diisoheptadecanoylglycerol [cytoplasm]. Genes: peg.2227 or peg.1911
- anteisoheptadecanoyl-phosphatidate cytidylyltransferase (rxn10221): CTP + 1,2-dianteisoheptadecanoyl-sn-glycerol 3-phosphate <=> diphosphate + CDP-1,2-dianteisoheptadecanoylglycerol [cytoplasm]. Genes: peg.2227 or peg.1911
- isotetradecanoyl-phosphatidate cytidylyltransferase (rxn10222): CTP + 1,2-diisotetradecanoyl-sn-glycerol 3-phosphate <=> diphosphate + CDP-1,2-diisotetradecanoylglycerol [cytoplasm]. Genes: peg.2227 or peg.1911
- isopentadecanoyl-phosphatidate cytidylyltransferase (rxn10223): CTP + 1,2-diisopentadecanoyl-sn-glycerol 3-phosphate <=> diphosphate + CDP-1,2-diisopentadecanoylglycerol [cytoplasm]. Genes: peg.2227 or peg.1911
- anteisopentadecanoyl-phosphatidate cytidylyltransferase (rxn10224): CTP + 1,2-dianteisopentadecanoyl-sn-glycerol 3-phosphate <=> diphosphate + CDP-1,2-dianteisopentadecanoylglycerol [cytoplasm]. Genes: peg.2227 or peg.1911
- isohexadecanoyl-phosphatidate cytidylyltransferase (rxn10225): CTP + 1,2-diisohexadecanoyl-sn-glycerol 3-phosphate <=> diphosphate + CDP-1,2-diisohexadecanoylglycerol [cytoplasm]. Genes: peg.2227 or peg.1911
- isoheptadecanoyl-CDPdiacylglycerol-serine O-phosphatidyltransferase (rxn10226): L-serine + CDP-1,2-diisoheptadecanoylglycerol => CMP + Diisoheptadecanoylphosphatidylserine [cytoplasm]. Genes: peg.310
- anteisoheptadecanoyl-CDPdiacylglycerol-serine O-phosphatidyltransferase (rxn10227): L-serine + CDP-1,2-dianteisoheptadecanoylglycerol => CMP + Dianteisoheptadecanoylphosphatidylserine [cytoplasm]. Genes: peg.310
- isotetradecanoyl-CDPdiacylglycerol-serine O-phosphatidyltransferase (rxn10228): L-serine + CDP-1,2-diisotetradecanoylglycerol => CMP + Diisotetradecanoylphosphatidylserine [cytoplasm]. Genes: peg.310
- isopentadecanoyl-CDPdiacylglycerol-serine O-phosphatidyltransferase (rxn10229): L-serine + CDP-1,2-diisopentadecanoylglycerol => CMP + Diisopentadecanoylphosphatidylserine [cytoplasm]. Genes: peg.310
- anteisopentadecanoyl-CDPdiacylglycerol-serine O-phosphatidyltransferase (rxn10230): L-serine + CDP-1,2-dianteisopentadecanoylglycerol => CMP + Dianteisopentadecanoylphosphatidylserine [cytoplasm]. Genes: peg.310
- isohexadecanoyl-CDPdiacylglycerol-serine O-phosphatidyltransferase (rxn10231): L-serine + CDP-1,2-diisohexadecanoylglycerol => CMP + Diisohexadecanoylphosphatidylserine [cytoplasm]. Genes: peg.310
- isoheptadecanoyl-Diacylglycerol kinase (rxn10253): ADP + 1,2-diisoheptadecanoyl-sn-glycerol 3-phosphate <=> ATP + 1,2-Diisoheptadecanoyl-sn-glycerol [cytoplasm]. Genes: peg.3442
- anteisoheptadecanoyl-Diacylglycerol kinase (rxn10254): ADP + 1,2-dianteisoheptadecanoyl-sn-glycerol 3-phosphate <=> ATP + 1,2-Dianteisoheptadecanoyl-sn-glycerol [cytoplasm]. Genes: peg.3442
- isotetradecanoyl-Diacylglycerol kinase (rxn10255): ADP + 1,2-diisotetradecanoyl-sn-glycerol 3-phosphate <=> ATP + 1,2-Diisotetradecanoyl-sn-glycerol [cytoplasm]. Genes: peg.3442
- isopentadecanoyl-Diacylglycerol kinase (rxn10256): ADP + 1,2-diisopentadecanoyl-sn-glycerol 3-phosphate <=> ATP + 1,2-Diisopentadecanoyl-sn-glycerol [cytoplasm]. Genes: peg.3442
- anteisopentadecanoyl-Diacylglycerol kinase (rxn10257): ADP + 1,2-dianteisopentadecanoyl-sn-glycerol 3-phosphate <=> ATP + 1,2-Dianteisopentadecanoyl-sn-glycerol [cytoplasm]. Genes: peg.3442
- isohexadecanoyl-Diacylglycerol kinase (rxn10258): ADP + 1,2-diisohexadecanoyl-sn-glycerol 3-phosphate <=> ATP + 1,2-Diisohexadecanoyl-sn-glycerol [cytoplasm]. Genes: peg.3442
- isoheptadecanoyl-CDPdiacylglycerol:sn-glycerol-3-phosphate 3-phosphatidyltransferase (rxn10259): CMP + Diisoheptadecanoylphosphatidylglycerophosphate <=> sn-glycerol 3-phosphate + CDP-1,2-diisoheptadecanoylglycerol [cytoplasm]. Genes: peg.1201 or peg.1910
- anteisoheptadecanoyl-CDPdiacylglycerol:sn-glycerol-3-phosphate 3-phosphatidyltransferase (rxn10260): CMP + Dianteisoheptadecanoylphosphatidylglycerophosphate <=> sn-glycerol 3-phosphate + CDP-1,2-dianteisoheptadecanoylglycerol [cytoplasm]. Genes: peg.1201 or peg.1910
- isotetradecanoyl-CDPdiacylglycerol:sn-glycerol-3-phosphate 3-phosphatidyltransferase (rxn10261): CMP + Diisotetradecanoylphosphatidylglycerophosphate <=> sn-glycerol 3-phosphate + CDP-1,2-diisotetradecanoylglycerol [cytoplasm]. Genes: peg.1201 or peg.1910
- isopentadecanoyl-CDPdiacylglycerol:sn-glycerol-3-phosphate 3-phosphatidyltransferase (rxn10262): CMP + Diisopentadecanoylphosphatidylglycerophosphate <=> sn-glycerol 3-phosphate + CDP-1,2-diisopentadecanoylglycerol [cytoplasm]. Genes: peg.1201 or peg.1910
- anteisopentadecanoyl-CDPdiacylglycerol:sn-glycerol-3-phosphate 3-phosphatidyltransferase (rxn10263): CMP + Dianteisopentadecanoylphosphatidylglycerophosphate <=> sn-glycerol 3-phosphate + CDP-1,2-dianteisopentadecanoylglycerol [cytoplasm]. Genes: peg.1201 or peg.1910
- isohexadecanoyl-CDPdiacylglycerol:sn-glycerol-3-phosphate 3-phosphatidyltransferase (rxn10264): CMP + Diisohexadecanoylphosphatidylglycerophosphate <=> sn-glycerol 3-phosphate + CDP-1,2-diisohexadecanoylglycerol [cytoplasm]. Genes: peg.1201 or peg.1910
- ATP:2-amino-4-hydroxy-6-hydroxymethyl-7,8-dihydropteridine 6'-pyrophosphotransferase (rxn02503): AMP + H(+) + (7,8-dihydropterin-6-yl)methyl diphosphate <=> ATP + 6-hydroxymethyl-7,8-dihydropterin [cytoplasm]. Genes: peg.584 or peg.517
- GDP:D-mannose-1-phosphate guanylyltransferase (rxn00640): GDP + alpha-D-mannose 1-phosphate + H(+) <=> GDP-alpha-D-mannose + phosphate [cytoplasm]. Genes: peg.239
- UDP-N-acetylmuramoyl-L-alanyl-gamma-D-glutamyl-meso-2,6-diaminopimeloyl-D-alanyl-D-alanine:undecaprenyl-phosphate phospho-N-acetylmuramoyl-pentapeptide-transferase (rxn03904): UMP + di-trans,octa-cis-undecaprenyl diphospho-N-acetyl-alpha-D-muramoyl-L-alanyl-D-glutamyl-meso-2,6-diaminopimeloyl-D-alanyl-D-alanine <=> all-trans-undecaprenyl phosphate + UDP-N-acetylmuramoyl-L-alanyl-D-glutamyl-6-carboxy-L-lysyl-D-alanyl- D-alanine [cytoplasm]. Genes: peg.2375
- ATP:Sedoheptulose 7-phosphate 1-phosphotransferase (rxn01343): ADP + H(+) + D-sedoheptulose 1,7-bisphosphate <=> ATP + D-sedoheptulose 7-phosphate [cytoplasm]. Genes: peg.3923
- Phosphatidylglycerol synthase (n-C16:0) (rxn09111): CMP + Phosphatidylglycerophosphate dihexadecanoyl <=> sn-glycerol 3-phosphate + CDP-1,2-dihexadecanoylglycerol [cytoplasm]. Genes: peg.1201 or peg.1910
- Phosphatidylglycerol synthase (n-C16:1) (rxn09112): CMP + Phosphatidylglycerophosphate dihexadec-9-enoyl <=> sn-glycerol 3-phosphate + CDP-1,2-dihexadec-9-enoylglycerol [cytoplasm]. Genes: peg.1201 or peg.1910
- Phosphatidylglycerol synthase (n-C18:0) (rxn09113): CMP + Phosphatidylglycerophosphate dioctadecanoyl <=> 1,2-dioctadecanoyl-sn-glycero-3-cytidine 5'-diphosphate + sn-glycerol 3-phosphate [cytoplasm]. Genes: peg.1201 or peg.1910
- Phosphatidylserine syntase (n-C16:0) (rxn09208): CDP-1,2-dihexadecanoylglycerol + L-serine => CMP + phosphatidylserine dihexadecanoyl [cytoplasm]. Genes: peg.310
- Phosphatidylserine syntase (n-C18:0) (rxn09210): 1,2-dioctadecanoyl-sn-glycero-3-cytidine 5'-diphosphate + L-serine => CMP + phosphatidylserine dioctadecanoyl [cytoplasm]. Genes: peg.310
- UTP:N-acetyl-alpha-D-glucosamine-1-phosphate uridylyltransferase (rxn00293): UTP + N-acetyl-D-mannosamine 1-phosphate + H(+) <=> diphosphate + UDP-N-acetyl-alpha-D-glucosamine [cytoplasm]. Genes: peg.2729
- UDPMurAc(oyl-L-Ala-D-gamma-Glu-L-Lys-D-Ala-D-Ala):undecaprenyl-phosphate phospho-N-acetylmuramoyl-pentapeptide-transferase (rxn03903): UMP + Mur2Ac(oyl-L-Ala-gamma-D-Glu-L-Lys-D-Ala-D-Ala)-di-trans,octa-cis-undecaprenyl diphosphate <=> all-trans-undecaprenyl phosphate + UDP-N-acetyl-alpha-D-muramoyl-L-alanyl-gamma-D-glutamyl-L-lysyl-D-alanyl-D-alanine [cytoplasm]. Genes: peg.2375
- ATP:D-glycero-beta-D-manno-heptose 7-phosphate 1-phosphotransferase (rxn03918): ADP + D-glycero-beta-D-manno-heptose 1,7-bisphosphate + H(+) <=> ATP + D-glycero-beta-D-manno-heptose 7-phosphate [cytoplasm]. Genes: peg.3916 and peg.3917
- N-Acetylneuraminate pyruvate-lyase (N-acetyl-D-mannosamine-forming) (rxn01322): N-acetyl-D-mannosamine + pyruvate <=> N-acetylneuraminate [cytoplasm]. Genes: peg.1752
- CoA:apo-[acyl-carrier-protein] pantetheinephosphotransferase (rxn06023): adenosine 3',5'-bisphosphate + ACP <=> CoA + Apoprotein [acyl carrier protein] [cytoplasm]. Genes: peg.2427
- ATP:4-(Cytidine 5'-diphospho)-2-C-methyl-D-erythritol 2-phosphotransferase (rxn03908): ADP + 4-CDP-2-C-methyl-D-erythritol 2-phosphate + H(+) <=> ATP + 4-CDP-2-C-methyl-D-erythritol [cytoplasm]. Genes: peg.2154
- CTP: 2-C-Methyl-D-erythritol 4-phosphate cytidylyltransferase (rxn03907): CTP + H(+) + 2-C-methyl-D-erythritol 4-phosphate <=> diphosphate + 4-CDP-2-C-methyl-D-erythritol [cytoplasm]. Genes: peg.520
- CDP-diacylglycerol synthetase (n-C14:0) (rxn08307): CTP + 1,2-ditetradecanoyl-sn-glycerol 3-phosphate <=> diphosphate + CDP-1,2-ditetradecanoylglycerol [cytoplasm]. Genes: peg.2227 or peg.1911
- CDP-diacylglycerol synthetase (n-C14:1) (rxn08308): CTP + 1,2-ditetradec-7-enoyl-sn-glycerol 3-phosphate <=> diphosphate + CDP-1,2-ditetradec-7-enoylglycerol [cytoplasm]. Genes: peg.2227 or peg.1911
- CDP-diacylglycerol synthetase (n-C16:0) (rxn08309): CTP + 1,2-dihexadecanoyl-sn-glycerol 3-phosphate <=> diphosphate + CDP-1,2-dihexadecanoylglycerol [cytoplasm]. Genes: peg.2227 or peg.1911
- CDP-diacylglycerol synthetase (n-C16:1) (rxn08310): CTP + 1,2-dihexadec-9-enoyl-sn-glycerol 3-phosphate <=> diphosphate + CDP-1,2-dihexadec-9-enoylglycerol [cytoplasm]. Genes: peg.2227 or peg.1911
- CDP-diacylglycerol synthetase (n-C18:0) (rxn08311): CTP + 1,2-dioctadecanoyl-sn-glycerol 3-phosphate <=> diphosphate + 1,2-dioctadecanoyl-sn-glycero-3-cytidine 5'-diphosphate [cytoplasm]. Genes: peg.2227 or peg.1911
- CDP-diacylglycerol synthetase (n-C18:1) (rxn08312): CTP + 1,2-dioctadec-11-enoyl-sn-glycerol 3-phosphate <=> diphosphate + CDP-1,2-dioctadec-11-enoylglycerol [cytoplasm]. Genes: peg.2227 or peg.1911
- ATP:dGMP phosphotransferase (rxn01509): ADP + dGDP <=> ATP + dGMP [cytoplasm]. Genes: peg.4332
- ATP:GMP phosphotransferase (rxn00239): GMP + ATP <=> GDP + ADP [cytoplasm]. Genes: peg.4332
- Guanylate kinase (rxn09562): GMP + dATP <=> GDP + dADP [cytoplasm]. Genes: peg.4332
- ATP:guanosine 5'-phosphotransferase (rxn00914): GMP + ADP + H(+) <=> guanosine + ATP [cytoplasm]. Genes: peg.1115 or peg.3528
- ATP:GTP 3'-diphosphotransferase (rxn00303): GTP + ATP <=> AMP + guanosine 3'-diphosphate 5'-triphosphate [cytoplasm]. Genes: peg.2421 or peg.2678
- ATP:4-amino-5-hydroxymethyl-2-methylpyrimidine 5-phosphotransferase (rxn02484): 4-amino-2-methyl-5-(phosphooxymethyl)pyrimidine + ADP + H(+) <=> 4-amino-5-hydroxymethyl-2-methylpyrimidine + ATP [cytoplasm]. Genes: peg.1282
- ATP:inosine 5'-phosphotransferase (rxn00835): IMP + ADP + H(+) <=> inosine + ATP [cytoplasm]. Genes: peg.1115 or peg.3528
- ATP:UDP phosphotransferase (rxn00117): UTP + ADP <=> UDP + ATP [cytoplasm]. Genes: peg.746
- ATP:CDP phosphotransferase (rxn00409): CDP + ATP <=> CTP + ADP [cytoplasm]. Genes: peg.746
- ATP:nicotinamide-nucleotide adenylyltransferase (rxn02155): deamido-NAD(+) + diphosphate <=> nicotinate beta-D-ribonucleotide + ATP + H(+) [cytoplasm]. Genes: peg.2948
- Phosphatidylglycerol synthase (n-C12:0) (rxn09108): CMP + Phosphatidylglycerophosphate (didodecanoyl, n-C12:0) <=> sn-glycerol 3-phosphate + CDP-1,2-didodecanoylglycerol [cytoplasm]. Genes: peg.1201 or peg.1910
- ATP:sulfate adenylyltransferase (rxn00379): adenosine 5'-phosphosulfate + diphosphate <=> ATP + H(+) + sulfate [cytoplasm]. Genes: peg.2528 and peg.4204
- ATP:UMP phosphotransferase (rxn00119): UDP + ADP <=> UMP + ATP [cytoplasm]. Genes: peg.2230
- ATP:uridine 5'-phosphotransferase (rxn00709): uridine + ATP <=> ADP + UMP + H(+) [cytoplasm]. Genes: peg.4294
- GTP:uridine 5'-phosphotransferase (rxn00713): uridine + GTP <=> GDP + UMP + H(+) [cytoplasm]. Genes: peg.4294
- UTP:cytidine 5'-phosphotransferase (rxn00368): UTP + cytidine <=> UDP + CMP + H(+) [cytoplasm]. Genes: peg.4294
- UTP:uridine 5'-phosphotransferase (rxn00712): UTP + uridine <=> UDP + UMP + H(+) [cytoplasm]. Genes: peg.4294
- ITP:cytidine 5'-phosphotransferase (rxn00707): CMP + IDP + H(+) <=> ITP + cytidine [cytoplasm]. Genes: peg.4356
- ATP:IDP phosphotransferase (rxn00515): ITP + ADP <=> IDP + ATP [cytoplasm]. Genes: peg.746
- ATP:D-ribose-5-phosphate diphosphotransferase (rxn00770): alpha-D-ribofuranose 5-phosphate + ATP <=> 5-phospho-alpha-D-ribose 1-diphosphate + AMP + 3 H(+) [cytoplasm]. Genes: peg.2155
- Sulfate adenyltransferase (rxn09240): adenosine 5'-phosphosulfate + GDP + diphosphate + phosphate <=> GTP + ATP + sulfate + H2O [cytoplasm]. Genes: peg.2528 and peg.4204
- ITP:uridine 5'-phosphotransferase (rxn00715): uridine + ITP <=> IDP + UMP + H(+) [cytoplasm]. Genes: peg.4294
- ATP:N-acyl-D-mannosamine 6-phosphotransferase (rxn01951): N-acetyl-D-mannosamine + ATP + H(+) <=> N-acetyl-D-mannosamine 6-phosphate + ADP [cytoplasm]. Genes: peg.1758
- ATP:adenylylsulfate 3'-phosphotransferase (rxn00361): adenosine 5'-phosphosulfate + ATP <=> 3'-phosphoadenylyl sulfate + ADP + H(+) [cytoplasm]. Genes: peg.2527
- ATP:pantetheine-4'-phosphate adenylyltransferase (rxn02175): 3'-dephospho-CoA + diphosphate <=> ATP + H(+) + (R)-4'-phosphopantetheine [cytoplasm]. Genes: peg.220
- ATP:GDP phosphotransferase (rxn00237): GDP + ATP <=> GTP + ADP [cytoplasm]. Genes: peg.746
- ATP:CMP phosphotransferase (rxn00364): CDP + ADP <=> CMP + ATP [cytoplasm]. Genes: peg.4356
- CDP-diacylglycerol synthetase (n-C12:0) (rxn08306): CTP + 1,2-didodecanoyl-sn-glycerol 3-phosphate <=> diphosphate + CDP-1,2-didodecanoylglycerol [cytoplasm]. Genes: peg.2227 or peg.1911
- dATP:cytidine 5'-phosphotransferase (rxn01128): CMP + H(+) + dADP <=> cytidine + dATP [cytoplasm]. Genes: peg.4294
- dATP:uridine 5'-phosphotransferase (rxn01129): uridine + dATP <=> UMP + H(+) + dADP [cytoplasm]. Genes: peg.4294
- dCTP:cytidine 5'-phosphotransferase (rxn01705): CMP + H(+) + dCDP <=> cytidine + dCTP [cytoplasm]. Genes: peg.4294
- dCTP:uridine 5'-phosphotransferase (rxn01674): uridine + dCTP <=> UMP + H(+) + dCDP [cytoplasm]. Genes: peg.4294
- dGTP:cytidine 5'-phosphotransferase (rxn01510): CMP + H(+) + dGDP <=> cytidine + dGTP [cytoplasm]. Genes: peg.4294
- dGTP:uridine 5'-phosphotransferase (rxn01370): uridine + dGTP <=> UMP + H(+) + dGDP [cytoplasm]. Genes: peg.4294
- ATP:dephospho-CoA 3'-phosphotransferase (rxn00100): 3'-dephospho-CoA + ATP => ADP + CoA + H(+) [cytoplasm]. Genes: peg.4249
- dTTP:cytidine 5'-phosphotransferase (rxn01515): CMP + dTDP + H(+) <=> cytidine + dTTP [cytoplasm]. Genes: peg.4294
- dTTP:uridine 5'-phosphotransferase (rxn01516): uridine + dTTP <=> UMP + dTDP + H(+) [cytoplasm]. Genes: peg.4294
- dUTP:cytidine 5'-phosphotransferase (rxn01706): CMP + H(+) + dUDP <=> cytidine + dUTP [cytoplasm]. Genes: peg.4294
- dUTP:uridine 5'-phosphotransferase (rxn01679): uridine + dUTP <=> UMP + H(+) + dUDP [cytoplasm]. Genes: peg.4294
- ATP:3-phospho-D-glycerate 1-phosphotransferase (rxn01100): (2R)-3-phospho-glyceroyl phosphate + ADP <=> ATP + (2R)-3-phosphoglycerate [cytoplasm]. Genes: peg.4363
- ATP:D-galactose 1-phosphotransferase (rxn00808): D-galactose + ATP <=> ADP + alpha-D-galactose 1-phosphate + H(+) [cytoplasm]. Genes: peg.4188
- ATP:glycerol 3-phosphotransferase (rxn00615): ADP + sn-glycerol 3-phosphate + H(+) <=> ATP + glycerol [cytoplasm]. Genes: peg.3472
- ATP:D-Gluconate 6-phosphotransferase (rxn01275): ADP + 6-phospho-D-gluconate + H(+) <=> D-gluconate + ATP [cytoplasm]. Genes: peg.283
- dTTP:alpha-D-glucose-1-phosphate thymidylyltransferase (rxn01675): diphosphate + dTDP-alpha-D-glucose <=> alpha-D-glucose 1-phosphate + H(+) + dTTP [cytoplasm]
- UTP:alpha-D-galactose-1-phosphate uridylyltransferase (rxn00355): UTP + alpha-D-galactose 1-phosphate + H(+) <=> UDP-alpha-D-galactose + diphosphate [cytoplasm]. Genes: peg.1577
- ATP:alpha-D-glucose-1-phosphate adenylyltransferase (rxn00695): diphosphate + ADP-alpha-D-glucose <=> alpha-D-glucose 1-phosphate + ATP + H(+) [cytoplasm]. Genes: peg.1704 or peg.3427
- ATP:D-tagatose-6-phosphate 1-phosphotransferase (rxn02314): D-tagatofuranose 6-phosphate + ATP <=> ADP + D-tagatofuranose 1,6-bisphosphate + H(+) [cytoplasm]. Genes: peg.3923 or peg.3249
- ATP:D-fructose-6-phosphate 1-phosphotransferase (rxn00545): beta-D-fructose 6-phosphate + ATP <=> ADP + beta-D-fructose 1,6-bisphosphate + H(+) [cytoplasm]. Genes: peg.3923
- ATP:D-fructose-1-phosphate 6-phosphotransferase (rxn01492): ADP + beta-D-fructose 1,6-bisphosphate + H(+) <=> beta-D-fructose 1-phosphate + ATP [cytoplasm]. Genes: peg.3249
- CTP:3-deoxy-D-manno-octulosonate cytidylyltransferase (rxn02405): CTP + 3-deoxy-D-manno-octulosonate => diphosphate + CMP-3-deoxy-beta-D-manno-octulosonate [cytoplasm]. Genes: peg.1850
- R02750 (rxn01987): ADP + 2-deoxy-D-ribose 5-phosphate + H(+) <=> ATP + 2-deoxy-D-ribose [cytoplasm]. Genes: peg.2873
- UTP:alpha-D-glucose-1-phosphate uridylyltransferase (rxn00213): UTP + alpha-D-glucose 1-phosphate + H(+) <=> diphosphate + UDP-alpha-D-glucose [cytoplasm]. Genes: peg.390
- R05223 (rxn03538): GMP + adenosylcob(III)alamin + H(+) <=> adenosylcob(III)inamide-GDP + alpha-ribazole [cytoplasm]. Genes: peg.1224
- R06558 (rxn04413): GDP + adenosylcob(III)inamide phosphate + H(+) <=> GTP + adenosylcob(III)inamide [cytoplasm]. Genes: peg.1225
- ATP:D-ribose 5-phosphotransferase (rxn00772): ADP + alpha-D-ribofuranose 5-phosphate <=> D-ribose + ATP + H(+) [cytoplasm]. Genes: peg.2873
- R05222 (rxn03537): GTP + adenosylcob(III)inamide phosphate + H(+) <=> diphosphate + adenosylcob(III)inamide-GDP [cytoplasm]. Genes: peg.1225
- R05221 (rxn03536): ADP + adenosylcob(III)inamide phosphate + H(+) <=> adenosylcob(III)inamide + ATP [cytoplasm]. Genes: peg.1225
- ATP:cytidine 5'-phosphotransferase (rxn00365): CMP + ADP + H(+) <=> cytidine + ATP [cytoplasm]. Genes: peg.4294
- GTP:cytidine 5'-phosphotransferase (rxn00369): GDP + CMP + H(+) <=> GTP + cytidine [cytoplasm]. Genes: peg.4294
- ATP:D-glycero-beta-D-manno-heptose 1-phosphate adenylyltransferase (rxn03916): ADP-D-glycero-beta-D-manno-heptose + diphosphate <=> D-glycero-beta-D-manno-heptose 1-phosphate + ATP + H(+) [cytoplasm]. Genes: peg.3916 and peg.3917
- ATP:riboflavin 5'-phosphotransferase (rxn00392): ADP + FMN <=> ATP + 2 H(+) + riboflavin [cytoplasm]. Genes: peg.671
- ATP:FMN adenylyltransferase (rxn00122): FMN + ATP + H(+) => diphosphate + FAD [cytoplasm]. Genes: peg.671
- ATP:N-acetyl-L-glutamate 5-phosphotransferase (rxn01917): ADP + N-acetyl-L-glutamyl 5-phosphate <=> ATP + N-acetyl-L-glutamate [cytoplasm]. Genes: peg.2612
- ATP:L-aspartate 4-phosphotransferase (rxn00337): ADP + 4-phospho-L-aspartate <=> L-aspartate + ATP [cytoplasm]. Genes: peg.386 or peg.539 or peg.4235 or peg.2653
- ATP:acetate phosphotransferase (rxn00225): ADP + acetyl phosphate <=> ATP + acetate [cytoplasm]. Genes: peg.1084 or peg.2974
- ATP:AMP phosphotransferase (rxn00097): 2 ADP <=> AMP + ATP [cytoplasm]. Genes: peg.973
- adenylate kinase (Inorganic triphosphate) (rxn10052): ADP + diphosphate <=> AMP + H(+) + triphosphate [cytoplasm]. Genes: peg.973
- ATP:nicotinamide-nucleotide adenylyltransferase (rxn00105): diphosphate + NAD(+) <=> ATP + H(+) + beta-nicotinamide D-ribonucleotide [cytoplasm]. Genes: peg.2948
- ATP:propanoate phosphotransferase (rxn00985): propanoate + ATP <=> ADP + propanoyl phosphate [cytoplasm]. Genes: peg.1084 or peg.2974
- ATP:dAMP phosphotransferase (rxn01127): ADP + dADP <=> ATP + dAMP [cytoplasm]. Genes: peg.973
- ATP:dGDP phosphotransferase (rxn01353): ADP + dGTP <=> ATP + dGDP [cytoplasm]. Genes: peg.746
- ATP:dCMP phosphotransferase (rxn01219): ADP + dCDP <=> ATP + dCMP [cytoplasm]. Genes: peg.4356
- diacylglycerol kinase (n-C12:0) (rxn08294): ADP + 1,2-didodecanoyl-sn-glycerol 3-phosphate <=> ATP + 1,2-Diacyl-sn-glycerol (didodecanoyl, n-C12:0) [cytoplasm]. Genes: peg.3442
- diacylglycerol kinase (n-C14:1) (rxn08296): ADP + 1,2-ditetradec-7-enoyl-sn-glycerol 3-phosphate <=> ATP + 1,2-Diacyl-sn-glycerol (ditetradec-7-enoyl, n-C14:1) [cytoplasm]. Genes: peg.3442
- diacylglycerol kinase (n-C16:1) (rxn08298): ADP + 1,2-dihexadec-9-enoyl-sn-glycerol 3-phosphate <=> ATP + 1,2-Diacyl-sn-glycerol (dihexadec-9-enoyl, n-C16:1) [cytoplasm]. Genes: peg.3442
- diacylglycerol kinase (n-C18:1) (rxn08300): ADP + 1,2-dioctadec-11-enoyl-sn-glycerol 3-phosphate <=> ATP + 1,2-Diacyl-sn-glycerol (dioctadec-11-enoyl, n-C18:1) [cytoplasm]. Genes: peg.3442
- Phosphoenolpyruvate:glycerone phosphotransferase (rxn00745): pyruvate + dihydroxyacetone phosphate <=> dihydroxyacetone + phosphoenolpyruvate [cytoplasm]. Genes: peg.953 and peg.954
- ATP:dTMP phosphotransferase (rxn01513): ADP + dTDP <=> ATP + dTMP [cytoplasm]. Genes: peg.1991
- ATP:deoxyuridine 5'-phosphotransferase (rxn01518): ADP + H(+) + dUMP <=> ATP + 2'-deoxyuridine [cytoplasm]. Genes: peg.1153

Group: Transferases: transferring phosphorus-containing groups (EC 2.7)
